Pathway: Glycolysis / Gluconeogenesis - Megasphaera hexanoica
KEGG pathway mhw00010
Organism: Megasphaera hexanoica (Prokaryotes > Bacteria > other Bacillota > Megasphaera)
Derived from the reference map by orthology, which does not show that the pathway is active here.
Class: Metabolism > Carbohydrate metabolism

Glycolysis (Embden-Meyerhof pathway), glucose => pyruvate (module M00001, complete in this genome)
1) alpha-D-Glucose => alpha-D-Glucose 6-phosphate. ATP + alpha-D-Glucose <=> ADP + alpha-D-Glucose 6-phosphate (R01786, EC 2.7.1.1). Catalysed by hexokinase: ACT01_12975.
2) alpha-D-Glucose 6-phosphate <=> D-Fructose 6-phosphate (R13199, EC 5.3.1.9). Catalysed by glucose-6-phosphate isomerase: ACT01_03800.
3) D-Fructose 6-phosphate => D-Fructose 1,6-bisphosphate. ATP + D-Fructose 6-phosphate <=> ADP + D-Fructose 1,6-bisphosphate (R00756, EC 2.7.1.11). Catalysed by 6-phosphofructokinase 1: ACT01_10300, ACT01_03455.
4) D-Fructose 1,6-bisphosphate <=> Glycerone phosphate + D-Glyceraldehyde 3-phosphate (R01068, EC 4.1.2.13). Catalysed by fructose-bisphosphate aldolase, class II: ACT01_11155.
5) Glycerone phosphate <=> D-Glyceraldehyde 3-phosphate. D-Glyceraldehyde 3-phosphate <=> Glycerone phosphate (R01015, EC 5.3.1.1). Catalysed by triosephosphate isomerase (TIM): ACT01_01155.
6) D-Glyceraldehyde 3-phosphate <=> 3-Phospho-D-glyceroyl phosphate. D-Glyceraldehyde 3-phosphate + Orthophosphate + NAD+ <=> 3-Phospho-D-glyceroyl phosphate + NADH + H+ (R01061, EC 1.2.1.12). Catalysed by glyceraldehyde 3-phosphate dehydrogenase (phosphorylating): ACT01_01165, ACT01_01175, ACT01_01185.
7) 3-Phospho-D-glyceroyl phosphate <=> 3-Phospho-D-glycerate. ATP + 3-Phospho-D-glycerate <=> ADP + 3-Phospho-D-glyceroyl phosphate (R01512, EC 2.7.2.3). Catalysed by phosphoglycerate kinase: pgk (ACT01_01160).
8) 3-Phospho-D-glycerate <=> 2-Phospho-D-glycerate. 2-Phospho-D-glycerate <=> 3-Phospho-D-glycerate (R01518, EC 5.4.2.11, 5.4.2.12). Catalysed by 2,3-bisphosphoglycerate-independent phosphoglycerate mutase: ACT01_01180; 2,3-bisphosphoglycerate-dependent phosphoglycerate mutase: ACT01_06400.
9) 2-Phospho-D-glycerate <=> Phosphoenolpyruvate. 2-Phospho-D-glycerate <=> Phosphoenolpyruvate + H2O (R00658, EC 4.2.1.11). Catalysed by enolase 1/2/3: eno (ACT01_05610).
10) Phosphoenolpyruvate => Pyruvate. ATP + Pyruvate <=> ADP + Phosphoenolpyruvate (R00200, EC 2.7.1.40). Catalysed by pyruvate kinase: ACT01_09200, ACT01_13535, ACT01_06055.

Gluconeogenesis, oxaloacetate => fructose-6P (module M00003, complete in this genome)
1) Oxaloacetate => Phosphoenolpyruvate. ATP + Oxaloacetate <=> ADP + Phosphoenolpyruvate + CO2 (R00341, EC 4.1.1.49). Catalysed by phosphoenolpyruvate carboxykinase (ATP): ACT01_05220.
2) Phosphoenolpyruvate <=> 2-Phospho-D-glycerate. Reaction R00658 (eno), as in step 9 of module M00001.
3) 2-Phospho-D-glycerate <=> 3-Phospho-D-glycerate. Reaction R01518 (ACT01_01180, ACT01_06400), as in step 8 of module M00001.
4) 3-Phospho-D-glycerate <=> 3-Phospho-D-glyceroyl phosphate. Reaction R01512 (pgk), as in step 7 of module M00001.
5) 3-Phospho-D-glyceroyl phosphate <=> D-Glyceraldehyde 3-phosphate. Reaction R01061 (ACT01_01165, ACT01_01175, ACT01_01185), as in step 6 of module M00001.
6) D-Glyceraldehyde 3-phosphate <=> Glycerone phosphate. Reaction R01015 (ACT01_01155), as in step 5 of module M00001.
7) Glycerone phosphate + D-Glyceraldehyde 3-phosphate <=> D-Fructose 1,6-bisphosphate. Reaction R01068 (ACT01_11155), as in step 4 of module M00001.
8) D-Fructose 1,6-bisphosphate => D-Fructose 6-phosphate. D-Fructose 1,6-bisphosphate + H2O <=> D-Fructose 6-phosphate + Orthophosphate (R00762, EC 3.1.3.11). Catalysed by fructose-1,6-bisphosphatase II: ACT01_01560; fructose-1,6-bisphosphatase III: ACT01_12040.

Further reactions
Pyruvate <=> Acetyl-CoA. 2 Reduced ferredoxin + Acetyl-CoA + CO2 + 2 H+ <=> 2 Oxidized ferredoxin + Pyruvate + CoA (R01196, EC 1.2.7.1, 1.2.7.11). Catalysed by pyruvate ferredoxin oxidoreductase alpha subunit: porA (ACT01_03320); pyruvate ferredoxin oxidoreductase beta subunit: ACT01_05100, ACT01_03325; pyruvate ferredoxin oxidoreductase delta subunit: ACT01_03315; pyruvate ferredoxin oxidoreductase gamma subunit: ACT01_03310; 2-oxoglutarate/2-oxoacid ferredoxin oxidoreductase subunit alpha: ACT01_12070; 2-oxoglutarate/2-oxoacid ferredoxin oxidoreductase subunit beta: ACT01_12065; pyruvate-ferredoxin/flavodoxin oxidoreductase: ACT01_00545, ACT01_02810, ACT01_00445, ACT01_02090, ACT01_03520, ACT01_12570, ACT01_06665.
beta-D-Glucose => beta-D-Glucose 6-phosphate. ATP + beta-D-Glucose <=> ADP + beta-D-Glucose 6-phosphate (R01600, EC 2.7.1.1). Catalysed by hexokinase: ACT01_12975.
alpha-D-Glucose 6-phosphate <=> beta-D-Glucose 6-phosphate (R02739, EC 5.3.1.9). Catalysed by glucose-6-phosphate isomerase: ACT01_03800.
alpha-D-Glucose 6-phosphate <=> beta-D-Fructose 6-phosphate (R02740, EC 5.3.1.9). Catalysed by glucose-6-phosphate isomerase: ACT01_03800.
Pyruvate <=> Phosphoenolpyruvate. ATP + Pyruvate + H2O <=> AMP + Phosphoenolpyruvate + Orthophosphate (R00199, EC 2.7.9.2). Catalysed by pyruvate, water dikinase: ACT01_04290.
Acetaldehyde <=> Acetate. Acetaldehyde + NAD+ + H2O <=> Acetate + NADH + H+ (R00710, EC 1.2.1.3). Catalysed by aldehyde dehydrogenase (NAD+): ACT01_13225.
(S)-Lactate <=> Pyruvate. (S)-Lactate + NAD+ <=> Pyruvate + NADH + H+ (R00703, EC 1.1.1.27). Catalysed by L-lactate dehydrogenase: ACT01_00410.
D-Glucose 1-phosphate <=> alpha-D-Glucose 6-phosphate (R00959, EC 5.4.2.2). Catalysed by phosphoglucomutase: ACT01_09825.
D-Glucose => alpha-D-Glucose 6-phosphate. Protein N(pi)-phospho-L-histidine + D-Glucose <=> Protein histidine + alpha-D-Glucose 6-phosphate (R02738, EC 2.7.1.199). Catalysed by glucose PTS system EIICBA or EIICB component: ACT01_03555.

Modules complete in this genome
Glycolysis, core module involving three-carbon compounds (M00002)
Gluconeogenesis, oxaloacetate => fructose-6P (M00003)
Glycolysis (Embden-Meyerhof pathway), glucose => pyruvate (M00001)
Pyruvate oxidation, pyruvate => acetyl-CoA (M00307)
